# Basal transcription factors - Piliocolobus tephrosceles (Ugandan red Colobus)
KEGG pathway pteh03022
Organism: Piliocolobus tephrosceles (Ugandan red Colobus) (Eukaryotes > Animals > Mammals > Primates)
Projected from a reference pathway through KEGG orthologs, so not all of it need apply to this organism.
Class: Genetic Information Processing > Transcription

[Genes]
CDK7 (111539896): cyclin-dependent kinase 7 [K02202; EC 2.7.11.22, 2.7.11.23]
TBP (111530912): TATA-box-binding protein [K03120]
TBPL1 (111554913): TATA box-binding protein-like protein 1 [K03120]
TBPL2 (111555251): TATA box-binding protein-like protein 2 [K03120]
GTF2I (111547039): general transcription factor II-I isoform X1 [K03121]
GTF2A1 (111521648): transcription initiation factor IIA subunit 1 [K03122]
GTF2A1L (111550408): TFIIA-alpha and beta-like factor isoform X1 [K03122]
GTF2A2 (111553643): transcription initiation factor IIA subunit 2 [K03123]
GTF2B (111540086): transcription initiation factor IIB isoform X1 [K03124]
TAF1L (111527698): transcription initiation factor TFIID subunit 1-like [K03125; EC 2.3.1.48, 2.7.11.1]
TAF1 (111535668): transcription initiation factor TFIID subunit 1 isoform X1 [K03125; EC 2.3.1.48, 2.7.11.1]
TAF12 (111547522): transcription initiation factor TFIID subunit 12 [K03126]
TAF13 (111534950): transcription initiation factor TFIID subunit 13 [K03127]
TAF2 (111550971): transcription initiation factor TFIID subunit 2 isoform X1 [K03128]
TAF4 (111520477): transcription initiation factor TFIID subunit 4 [K03129]
TAF4B (111539755): transcription initiation factor TFIID subunit 4B [K03129]
TAF5L (111526201): TAF5-like RNA polymerase II p300/CBP-associated factor-associated factor 65 kDa subunit 5L isoform X1 [K03130]
TAF5 (111538865): transcription initiation factor TFIID subunit 5 [K03130]
TAF6L (111522425): TAF6-like RNA polymerase II p300/CBP-associated factor-associated factor 65 kDa subunit 6L [K03131]
TAF6 (111530195): transcription initiation factor TFIID subunit 6 [K03131]
TAF7 (111526946): transcription initiation factor TFIID subunit 7 [K03132]
TAF7L (111536521): transcription initiation factor TFIID subunit 7-like [K03132]
TAF9B (111536063): transcription initiation factor TFIID subunit 9B [K03133]
TAF10 (111524652): transcription initiation factor TFIID subunit 10 isoform X1 [K03134]
TAF11 (111542944): transcription initiation factor TFIID subunit 11 [K03135]
111544154: transcription initiation factor TFIID subunit 11 [K03135]
GTF2E1 (111543990): general transcription factor IIE subunit 1 [K03136]
GTF2E2 (111544155): transcription initiation factor IIE subunit beta [K03137]
GTF2F1 (111522600): transcription initiation factor TFIIF subunit alpha [K03138]
GTF2F2 (111523067): transcription initiation factor TFIIF subunit beta [K03139; EC 5.6.2.-]
GTF2H1 (111555008): general transcription factor IIH subunit 1 [K03141]
111539902: general transcription factor IIH subunit 2 isoform X1 [K03142]
GTF2H3 (111538561): general transcription factor IIH subunit 3 isoform X1 [K03143]
GTF2H4 (111527887): general transcription factor IIH subunit 4 [K03144]
CCNH (111544467): cyclin H [K06634]
MNAT1 (111555581): CDK-activating kinase assembly factor MAT1 [K10842]
ERCC3 (111551573): general transcription and DNA repair factor IIH helicase subunit XPB [K10843; EC 5.6.2.4]
ERCC2 (111520076): general transcription and DNA repair factor IIH helicase subunit XPD isoform X1 [K10844; EC 5.6.2.3]
GTF2H5 (111538590): TFIIH basal transcription factor complex TTD-A subunit [K10845]
TAF9 (111533671): transcription initiation factor TFIID subunit 9 [K14535]
TAF8 (111543041): transcription initiation factor TFIID subunit 8 [K14649]
TAF3 (111554851): transcription initiation factor TFIID subunit 3 [K14650]
TAF15 (111525404): TATA-binding protein-associated factor 2N isoform X1 [K14651]
